Organism: Sphingobium quisquiliarum P25. Proteins placed by automatic annotation (unreviewed entries).

Sub-pathway: L-valine from pyruvate
Step 1 of 4: acetolactate synthase (EC 2.2.1.6). Genes: L288_16800 (T0GQW3), L288_16810 (T0HST6)
  2 pyruvate + H(+) = (2S)-2-acetolactate + CO2 [RHEA:25249]
Step 2 of 4: ketol-acid reductoisomerase (NADP(+)) (EC 1.1.1.86); ketol-acid reductoisomerase [NAD(P)(+)] (EC 1.1.1.383). Genes: ilvC (L288_16795, T0GNV3)
  (2R)-2,3-dihydroxy-3-methylbutanoate + NADP(+) = (2S)-2-acetolactate + NADPH + H(+) [RHEA:22068]
  (2R,3R)-2,3-dihydroxy-3-methylpentanoate + NADP(+) = (S)-2-ethyl-2-hydroxy-3-oxobutanoate + NADPH + H(+) [RHEA:13493]
Step 3 of 4: dihydroxy-acid dehydratase (EC 4.2.1.9). Genes: ilvD (L288_04750, T0H187)
  (2R,3R)-2,3-dihydroxy-3-methylpentanoate = (S)-3-methyl-2-oxopentanoate + H2O [RHEA:27694]
  (2R)-2,3-dihydroxy-3-methylbutanoate = 3-methyl-2-oxobutanoate + H2O [RHEA:24809]
Step 4 of 4: branched-chain-amino-acid transaminase (EC 2.6.1.42). Genes: L288_04340 (T0HDF9)
  L-leucine + 2-oxoglutarate = 4-methyl-2-oxopentanoate + L-glutamate [RHEA:18321]
  L-valine + 2-oxoglutarate = 3-methyl-2-oxobutanoate + L-glutamate [RHEA:24813]
  L-isoleucine + 2-oxoglutarate = (S)-3-methyl-2-oxopentanoate + L-glutamate [RHEA:24801]
Step 4 of 4: branched-chain-amino-acid transaminase (EC 2.6.1.42). Genes: ilvE (L288_14085, T0GUM4)
  L-isoleucine + 2-oxoglutarate = (S)-3-methyl-2-oxopentanoate + L-glutamate [RHEA:24801]
  L-valine + 2-oxoglutarate = 3-methyl-2-oxobutanoate + L-glutamate [RHEA:24813]
  L-leucine + 2-oxoglutarate = 4-methyl-2-oxopentanoate + L-glutamate [RHEA:18321]

Pathway: L-valine biosynthesis (amino-acid biosynthesis) in Sphingobium quisquiliarum P25.
